Organism: Aurantiacibacter zhengii. Proteins placed by automatic annotation (unreviewed entries).

Member: tRNA (guanine(46)-N(7))-methyltransferase (EC 2.1.1.33). Genes: trmB (D2V07_08585, A0A418NTL2)
  guanosine(46) in tRNA + S-adenosyl-L-methionine = N(7)-methylguanosine(46) in tRNA + S-adenosyl-L-homocysteine [RHEA:42708]

Pathway: N(7)-methylguanine-tRNA biosynthesis (trna modification) in Aurantiacibacter zhengii.
